One subsystem of EMBL GEMs Streptomyces uncialis DCA2648, a genome-scale metabolic model of Streptomyces uncialis DCA2648: 3 reactions and 6 genes.
The model file names no subsystems; reactions are grouped by the subsystem or pathway that their identifiers have in BiGG, VMH, KEGG or MetaCyc, so a group may be only a fragment of its pathway.

reaction | equation | compartment | EC | gene rule | PMID
Alcohol dehydrogenase  glycerol  NADP | D-Glyceraldehyde + H+ + NADPH → Glycerol + NADP+ | cytosol | 1.1.1.72 | OG711_RS21110 [WP_073787521_1] or WP_073789055.1 | -
Dihydroxyacetone kinase | ATP + Dihydroxyacetone → ADP + Dihydroxyacetone phosphate + H+ | cytosol | 2.7.1.29 | WP_073788695.1 | -
D-Glyceraldehyde dehydrogenase | D-Glyceraldehyde + H2O + NAD+ → (R)-Glycerate + 2 H+ + NADH | cytosol | 1.2.1.3 | OG711_RS15045 [WP_073784157_1] or WP_073792465.1 or WP_073795333.1 | -

Subsystem: Glycerolipid metabolism